Amino Acid Metabolism in Luteimonas abyssi XH031
Subsystem of EMBL GEMs Luteimonas abyssi XH031, a genome-scale metabolic model of Luteimonas abyssi XH031. It holds 3 reactions and 2 genes.
The model file names no subsystems; reactions are grouped by the subsystem or pathway that their identifiers have in BiGG, VMH, KEGG or MetaCyc, so a group may be only a fragment of its pathway.

1. L-alanine dehydrogenase (ALAD_L), EC 1.4.1.1
   L-Alanine + H2O + NAD+ → H+ + NADH + Ammonium + Pyruvate  (cytosol)
   Genes: WP_058834608.1

2. Ornithine transacetylase (ORNTAC), EC 2.3.1.35
   N2-Acetyl-L-ornithine + L-Glutamate ⇌ N-Acetyl-L-glutamate + Ornithine  (cytosol)
   Genes: WP_058836020.1

3. Phosphoserine:homoserine phosphotransferase (STPT1)
   L-Homoserine + O-Phospho-L-serine → O-Phospho-L-homoserine + L-Serine  (cytosol)

Genes: WP_058834608.1, WP_058836020.1